Organism: Leptospira neocaledonica. Proteins placed by automatic annotation (unreviewed entries).

Member: 3-oxoacyl-[acyl-carrier-protein] reductase (EC 1.1.1.100). Genes: CH365_10725 (A0A2M9ZZ63)
  a (3R)-hydroxyacyl-[ACP] + NADP(+) = a 3-oxoacyl-[ACP] + NADPH + H(+) [RHEA:17397]
Other members. Genes: acpP (CH365_10730, A0A2M9ZYR3)

Pathway: fatty acid biosynthesis (lipid metabolism) in Leptospira neocaledonica.
